Solute transport > primary active transport > V-type ATPase complex > membrane V0 subcomplex
Malus domestica, MapMan bin assignment (PLAZA 5.0)

Identifier: 24.1.1.1
Parent bin: Solute transport > primary active transport > V-type ATPase complex
Child terms with annotated genes: Solute transport > primary active transport > V-type ATPase complex > membrane V0 subcomplex > subunit a (5); Solute transport > primary active transport > V-type ATPase complex > membrane V0 subcomplex > subunit c (12); Solute transport > primary active transport > V-type ATPase complex > membrane V0 subcomplex > subunit d (2); Solute transport > primary active transport > V-type ATPase complex > membrane V0 subcomplex > subunit e (4)

Solute transport > primary active transport > V-type ATPase complex > membrane V0 subcomplex > subunit a (5):
- MD00G1085500
- MD03G1109800
- MD08G1021400
- MD10G1066800
- MD11G1122900

Solute transport > primary active transport > V-type ATPase complex > membrane V0 subcomplex > subunit c (12):
- MD02G1134600
- MD03G1169800
- MD05G1055000
- MD08G1017400
- MD08G1141700
- MD08G1161900
- MD10G1062400
- MD15G1016300
- MD15G1118200
- MD15G1247900
- MD15G1310200
- MD15G1347200

Solute transport > primary active transport > V-type ATPase complex > membrane V0 subcomplex > subunit d (2):
MD17G1048200, MD09G1048000

Solute transport > primary active transport > V-type ATPase complex > membrane V0 subcomplex > subunit e (4):
MD03G1192100 MD05G1357400 MD10G1331400 MD11G1208300
